Methionine biosynthesis in Pseudohongiella spirulinae KCTC 32221

Genome GCF_001444425.1 (Gammaproteobacteria); 6 of 10 orthologous groups present.

- ThrA, Homoserine dehydrogenase (COG0460; EC 1.1.1.3): PS2015_RS06190 (WP_058021401.1, 447 aa)
  (1) L-homoserine + NAD(+) = L-aspartate 4-semialdehyde + NADH + H(+). (2) L-homoserine + NADP(+) = L-aspartate 4-semialdehyde + NADPH + H(+)
- MET2, Homoserine O-acetyltransferase (COG2021; EC 2.3.1.31): PS2015_RS00775 (WP_058020376.1, 399 aa), PS2015_RS11050 (WP_237113315.1, 401 aa)
  L-homoserine + acetyl-CoA = O-acetyl-L-homoserine + CoA
- MET17, O-acetylhomoserine sulfhydrylase (COG2873; EC 2.5.1.49): PS2015_RS01730 (WP_058020550.1, 423 aa), PS2015_RS11780 (WP_058022422.1, 413 aa)
  O-acetyl-L-homoserine + methanethiol = L-methionine + acetate + H(+)
- MetH1, Methionine synthase I (cobalamin-dependent), methyltransferase domain (COG0646; EC 2.1.1.13): PS2015_RS07265 (WP_058023201.1, 1232 aa)
  (6S)-5-methyl-5,6,7,8-tetrahydrofolate + L-homocysteine = (6S)-5,6,7,8-tetrahydrofolate + L-methionine
- MetH2, Methionine synthase I, cobalamin-binding domain (COG1410; EC 2.1.1.13): PS2015_RS07265 (WP_058023201.1, 1232 aa)
  (6S)-5-methyl-5,6,7,8-tetrahydrofolate + L-homocysteine = (6S)-5,6,7,8-tetrahydrofolate + L-methionine
- MetK, S-adenosylmethionine synthetase (COG0192; EC 2.5.1.6): PS2015_RS00440 (WP_058020317.1, 385 aa)
  L-methionine + ATP + H2O = S-adenosyl-L-methionine + phosphate + diphosphate
Not found in this genome: MetA (COG1897), MetC (COG0626), MetE (COG0620), MetK2 (COG1812)
